Pathway: Oxidative phosphorylation - Streptomyces drozdowiczii
KEGG pathway sdrz00190
Organism: Streptomyces drozdowiczii (Prokaryotes > Bacteria > Actinomycetota > Streptomyces)
Projected from a reference pathway through KEGG orthologs, so not all of it need apply to this organism.
Class: Metabolism > Energy metabolism

## Reactions
* Succinate + Quinone => Fumarate + Hydroquinone. Quinone + Succinate <=> Hydroquinone + Fumarate (R02164, EC 1.3.5.1). Catalysed by succinate dehydrogenase flavoprotein subunit: NEH16_02450, sdhA (NEH16_11970); succinate dehydrogenase iron-sulfur subunit: NEH16_02445, NEH16_11975; succinate dehydrogenase cytochrome b subunit: NEH16_02455, sdhC (NEH16_11960); succinate dehydrogenase membrane anchor subunit: NEH16_11965.
* Ubiquinone + NADH + H+ => Ubiquinol + NAD+. Ubiquinone + NADH + H+ + 4 H+ <=> Ubiquinol + NAD+ + 4 H+ (R11945, EC 7.1.1.2). Catalysed by NADH-quinone oxidoreductase subunit A: NEH16_13020, NEH16_13215; NADH-quinone oxidoreductase subunit B: NEH16_13015, NEH16_13210; NADH-quinone oxidoreductase subunit C: NEH16_13205; NADH-quinone oxidoreductase subunit D: NEH16_13200; NADH-quinone oxidoreductase subunit E: nuoE (NEH16_13195); NADH-quinone oxidoreductase subunit F: nuoF (NEH16_13190); NADH-quinone oxidoreductase subunit G: NEH16_13185; NADH-quinone oxidoreductase subunit H: NEH16_13005, nuoH (NEH16_13180); NADH-quinone oxidoreductase subunit I: NEH16_13000, nuoI (NEH16_13175); NADH-quinone oxidoreductase subunit J: NEH16_12995, NEH16_13170; NADH-quinone oxidoreductase subunit K: nuoK (NEH16_12990), nuoK (NEH16_13165); NADH-quinone oxidoreductase subunit L: NEH16_12985, nuoL (NEH16_13160); NADH-quinone oxidoreductase subunit M: NEH16_12980, NEH16_13155; NADH-quinone oxidoreductase subunit N: NEH16_12975, nuoN (NEH16_13150).

## Other genes on the map
* NEH16_15420: FAD-dependent oxidoreductase [K03885; EC 1.6.5.9]
* NEH16_19175: NAD(P)/FAD-dependent oxidoreductase [K03885; EC 1.6.5.9]
* NEH16_29230: NAD(P)/FAD-dependent oxidoreductase [K03885; EC 1.6.5.9]
* NEH16_32130: FAD-dependent oxidoreductase [K03885; EC 1.6.5.9]
* NEH16_23405: Rieske (2Fe-2S) protein [K03890; EC 7.1.1.8]
* NEH16_23410: ubiquinol-cytochrome c reductase cytochrome b subunit [K03891; EC 7.1.1.8]
* NEH16_23400: c-type cytochrome [K03889; EC 7.1.1.8]
* NEH16_24515: heme o synthase [K02257; EC 2.5.1.141]
* NEH16_23380: cytochrome c oxidase subunit 4 [K27109; EC 7.1.1.9]
* NEH16_23395: heme-copper oxidase subunit III [K02276; EC 7.1.1.9]
* ctaD (NEH16_23375): cytochrome c oxidase subunit I [K02274; EC 7.1.1.9]
* ctaD (NEH16_29220): cytochrome c oxidase subunit I [K02274; EC 7.1.1.9]
* coxB (NEH16_23370): cytochrome c oxidase subunit II [K02275; EC 7.1.1.9]
* NEH16_24525: COX15/CtaA family protein [K02259; EC 1.17.99.9]
* NEH16_15630: cytochrome ubiquinol oxidase subunit I [K00425; EC 7.1.1.7]
* cydB (NEH16_15625): cytochrome d ubiquinol oxidase subunit II [K00426; EC 7.1.1.7]
* atpA (NEH16_09610): F0F1 ATP synthase subunit alpha [K02111; EC 7.1.2.2, 7.2.2.1]
* atpD (NEH16_09600): F0F1 ATP synthase subunit beta [K02112; EC 7.1.2.2, 7.2.2.1]
* NEH16_09605: F0F1 ATP synthase subunit gamma [K02115]
* NEH16_09615: F0F1 ATP synthase subunit delta [K02113]
* NEH16_09595: F0F1 ATP synthase subunit epsilon [K02114]
* atpB (NEH16_09630): F0F1 ATP synthase subunit A [K02108]
* NEH16_09620: F0F1 ATP synthase subunit B [K02109]
* atpE (NEH16_09625): ATP synthase F0 subunit C [K02110]
* NEH16_17505: inorganic diphosphatase [K01507; EC 3.6.1.1]
* NEH16_14680: RNA degradosome polyphosphate kinase [K00937; EC 2.7.4.1]

## Modules complete in this genome
* NADH:quinone oxidoreductase, prokaryotes (M00144)
* Succinate dehydrogenase, prokaryotes (M00149)
* Cytochrome bc1 complex respiratory unit (M00151)
* Cytochrome c oxidase, prokaryotes (M00155)
* F-type ATPase, prokaryotes and chloroplasts (M00157)
